AMP biosynthesis via de novo pathway in Croceivirga radicis

Class: Purine metabolism. Proteins placed by automatic annotation (unreviewed entries).

Sub-pathway: AMP from IMP
Step 1 of 2: adenylosuccinate synthase (EC 6.3.4.4). Genes: purA (BUL40_11195, A0A1V6LQN1)
  IMP + L-aspartate + GTP = N(6)-(1,2-dicarboxyethyl)-AMP + GDP + phosphate + 2 H(+) [RHEA:15753]
Step 2 of 2: adenylosuccinate lyase (EC 4.3.2.2). Genes: BUL40_06355 (A0A1V6LTG6)
  (2S)-2-[5-amino-1-(5-phospho-beta-D-ribosyl)imidazole-4-carboxamido]succinate = 5-amino-1-(5-phospho-beta-D-ribosyl)imidazole-4-carboxamide + fumarate [RHEA:23920]
  N(6)-(1,2-dicarboxyethyl)-AMP = fumarate + AMP [RHEA:16853]
